Regulon: maker-scaffold06762-augustus-gene-0.9 targets (part 2 of 2)
Species: Castanea mollissima
Database: PlantRegMap

Genes with the motif in their promoter, continued:
g13221 g56433 maker-scaffold04430-augustus-gene-0.14 g52033 g18837 g4057 g65601 maker-scaffold39538-snap-gene-0.1 g14115 g42632 g30750 g13713 g61568 g60205 augustus_masked-scaffold07992-abinit-gene-0.7 g36569 snap_masked-scaffold00225-abinit-gene-0.27 g20846 g37168 g53999 g58634 g62740 g59961 g58959 g25738
g61053 snap_masked-scaffold00198-abinit-gene-0.26 g64695 g22392 g31037 g51414 g53258 augustus_masked-scaffold04456-abinit-gene-0.3 g12327 maker-scaffold02874-augustus-gene-0.13 g58031 maker-scaffold07483-snap-gene-0.10 maker-scaffold00528-snap-gene-0.41 maker-scaffold10074-augustus-gene-0.7 g38910 g54525 g30451 g39508 g32469 g22367 g1906 maker-scaffold00703-augustus-gene-0.37 g69757 g36197 augustus_masked-scaffold17672-abinit-gene-0.0
g40325 g7374 snap_masked-scaffold04157-abinit-gene-0.13 g68824 g71779 g40968 g69456 g9244 g5960 g35824 maker-scaffold02401-augustus-gene-0.18 g69038 g6644 g22877 g52151 maker-scaffold08792-augustus-gene-0.2 g58586 g39641 snap_masked-scaffold02140-abinit-gene-0.12 g14392 maker-scaffold09125-augustus-gene-0.12 g48893 g40475 g37435 g45831
g9856 g35718 g27613 maker-scaffold02304-augustus-gene-0.23 g34285 maker-scaffold05458-augustus-gene-0.14 g8575 g62694 maker-scaffold04986-augustus-gene-0.13 g39026 maker-scaffold13640-augustus-gene-0.3 g79625 g3609 g36111 g14034 maker-scaffold01786-snap-gene-0.25 maker-scaffold00184-augustus-gene-0.32 maker-scaffold01252-augustus-gene-0.35 maker-scaffold00708-augustus-gene-0.37 maker-scaffold03097-augustus-gene-0.27 g29055 g71445 maker-scaffold06001-augustus-gene-0.9 g26070 g22180
maker-scaffold00081-snap-gene-1.38 g30533 g64277 g41875 g6851 g17553 g67669 g53989 g58093 g26148 maker-scaffold00295-snap-gene-0.40 maker-scaffold01377-augustus-gene-0.31 maker-scaffold17224-snap-gene-0.9 g7907 maker-scaffold02464-augustus-gene-0.37 g18741 snap_masked-scaffold19070-abinit-gene-0.1 g23673 maker-scaffold00102-augustus-gene-1.27 g40932 augustus_masked-scaffold02135-abinit-gene-0.0 maker-scaffold03022-snap-gene-0.22 g47422 g27661 g8377
g1770 g59681 maker-scaffold21961-augustus-gene-0.3 maker-scaffold02613-augustus-gene-0.22 g63209 g38541 g39276 maker-scaffold17259-snap-gene-0.5 g13700 g32053 g43193 g36341 maker-scaffold00766-augustus-gene-0.35 g13586 maker-scaffold11798-snap-gene-0.8 snap_masked-scaffold02353-abinit-gene-0.25 maker-scaffold03576-snap-gene-0.15 g29770 g78853 snap_masked-scaffold16401-abinit-gene-0.3 snap_masked-scaffold15827-abinit-gene-0.3 augustus_masked-scaffold03454-abinit-gene-0.5 maker-scaffold09732-snap-gene-0.9 g65591 maker-scaffold15253-augustus-gene-0.7
g15032 g17736 maker-scaffold03762-augustus-gene-0.18 maker-scaffold16401-snap-gene-0.6 augustus_masked-scaffold00974-abinit-gene-0.0 maker-scaffold06378-augustus-gene-0.13 g45431 g28192 augustus_masked-scaffold17225-abinit-gene-0.0 g62456 g54008 g1782 g20637 g57850 maker-scaffold01631-augustus-gene-0.38 maker-scaffold02213-snap-gene-0.35 snap_masked-scaffold05917-abinit-gene-0.5 g29754 g51128 g50968 g19456 g23390 augustus_masked-scaffold12145-abinit-gene-0.0 g67800 maker-scaffold10240-snap-gene-0.13
g56520 maker-scaffold00356-snap-gene-0.35 g13226 g1340 augustus_masked-scaffold07212-abinit-gene-0.2 augustus_masked-scaffold26084-abinit-gene-0.0 maker-scaffold01666-augustus-gene-0.24 maker-scaffold03118-snap-gene-0.14 g72789 g17996 g17765 g14712 augustus_masked-scaffold03229-abinit-gene-0.5 g24875 g7327 g3917 g78930 augustus_masked-scaffold01909-abinit-gene-0.3 snap_masked-scaffold00102-abinit-gene-0.7 g2906 g3704 g38849 maker-scaffold08103-augustus-gene-0.13 maker-scaffold03275-augustus-gene-0.14 maker-scaffold07855-augustus-gene-0.9
g35600 g41588 g13353 g56404 maker-scaffold01989-augustus-gene-0.24 maker-scaffold03291-augustus-gene-0.16 g60503 g5961 g56481 g67206 maker-scaffold01451-augustus-gene-0.28 g29044 maker-scaffold00828-snap-gene-0.35 g9683 g626 maker-scaffold01268-augustus-gene-0.31 maker-scaffold00217-snap-gene-0.36 maker-scaffold06264-snap-gene-0.15 g39088 g19642 g18494 g47589 maker-scaffold00639-snap-gene-0.51 maker-scaffold05574-snap-gene-0.12 maker-scaffold15516-augustus-gene-0.5
snap_masked-scaffold14786-abinit-gene-0.1 g14490 g22050 g52302 snap_masked-scaffold03533-abinit-gene-0.10 snap_masked-scaffold11589-abinit-gene-0.5 maker-scaffold07485-snap-gene-0.11 g31421 g2763 g36445 snap_masked-scaffold08656-abinit-gene-0.7 g35704 g67415 snap_masked-scaffold01786-abinit-gene-0.21 g5363 augustus_masked-scaffold05717-abinit-gene-0.0 snap_masked-scaffold05007-abinit-gene-0.10 g11679 g53061 g5062 g3982 g38540 maker-scaffold07078-augustus-gene-0.14 g38645 g22391
g70899 g33688 g67413 g17999 g63661 snap_masked-scaffold06224-abinit-gene-0.11 g26248 g22562 g23453 g66104 maker-scaffold05360-snap-gene-0.20 g32507 g27264 maker-scaffold09165-snap-gene-0.18 g26166 maker-scaffold10041-augustus-gene-0.11 g8755 augustus_masked-scaffold09283-abinit-gene-0.2 g63499 maker-scaffold08210-snap-gene-0.9 g73770 g62711 g70376 maker-scaffold07661-snap-gene-0.15 maker-scaffold10229-snap-gene-0.6
g41781 g10346 maker-scaffold16437-snap-gene-0.5 maker-scaffold03837-augustus-gene-0.19 g6318 maker-scaffold04541-snap-gene-0.11 g3850 maker-scaffold10292-snap-gene-0.12 g66305 augustus_masked-scaffold00133-abinit-gene-1.2 g29680 g69728 augustus_masked-scaffold01582-abinit-gene-0.11 g39903 g22669 snap_masked-scaffold01469-abinit-gene-0.18 g23903 g76474 maker-scaffold03453-snap-gene-0.15 g58741 g71718 g46431 g20408 g36937 g24054
g52247 maker-scaffold03991-snap-gene-0.22 g60495 g39376 augustus_masked-scaffold00313-abinit-gene-0.10 maker-scaffold00707-snap-gene-0.43 g1765 g12884 g40847 g15494 maker-scaffold04218-snap-gene-0.20 g36581 g37648 g78332 maker-scaffold13404-snap-gene-0.18 g29897 g47235 g2293 augustus_masked-scaffold12192-abinit-gene-0.1 g26575 g53733 g36918 g34286 augustus_masked-scaffold00764-abinit-gene-0.15 g19001
maker-scaffold15157-augustus-gene-0.2 g17124 g39176 maker-scaffold02272-augustus-gene-0.36 g46699 g15965 maker-scaffold11961-snap-gene-0.10 g14893 g60327 maker-scaffold19096-augustus-gene-0.4 maker-scaffold00058-snap-gene-0.45 g40788 g8748 augustus_masked-scaffold07643-abinit-gene-0.2 maker-scaffold00529-snap-gene-0.27 g8450 maker-scaffold26486-augustus-gene-0.6 augustus_masked-scaffold15466-abinit-gene-0.0 augustus_masked-scaffold07987-abinit-gene-0.0 maker-scaffold02273-snap-gene-0.31 g74005 maker-scaffold00002-augustus-gene-1.34 maker-scaffold08406-augustus-gene-0.12 g44340 augustus_masked-scaffold01901-abinit-gene-0.9
g26985 g29291 augustus_masked-scaffold01183-abinit-gene-0.17 g68363 maker-scaffold13746-augustus-gene-0.6 g20683 g28690 augustus_masked-scaffold04795-abinit-gene-0.0 maker-scaffold03165-snap-gene-0.20 g12856 g42292 g30303 g32044 g15822 augustus_masked-scaffold00193-abinit-gene-0.0 g52220 g58358 g6189 g19407 g49732 g19229 g12954 g72152 maker-scaffold17377-snap-gene-0.8 g48803
maker-scaffold07102-snap-gene-0.16 g12379 maker-scaffold07378-snap-gene-0.6 maker-scaffold00549-snap-gene-1.11 augustus_masked-scaffold00656-abinit-gene-0.13 maker-scaffold03763-augustus-gene-0.21 g42693 maker-scaffold01684-augustus-gene-0.32 g51772 maker-scaffold19763-augustus-gene-0.3 g19423 g52464 g33666 maker-scaffold08126-augustus-gene-0.7 g56039 g11263 maker-scaffold00102-snap-gene-0.16 g9329 g13778 g8774 g37141 g20718 maker-scaffold09685-snap-gene-0.14 g3891 g49912
g29470 g35153 g64180 maker-scaffold01694-augustus-gene-0.39 g20374 snap_masked-scaffold03481-abinit-gene-0.4 g3570 maker-scaffold04202-augustus-gene-0.8 g40208 g44572 g61429 maker-scaffold11365-augustus-gene-0.5 g3672 g69267 g24052 augustus_masked-scaffold02049-abinit-gene-0.8 g43591 g25118 g62672 g16378 g49752 maker-scaffold00146-augustus-gene-0.41 g66027 g5336 g29583
g3295 augustus_masked-scaffold07191-abinit-gene-0.1 g13744 maker-scaffold09865-augustus-gene-0.10 g28342 g6401 maker-scaffold12805-augustus-gene-0.4 g73319 g10249 g19422 maker-scaffold17523-snap-gene-0.7 g12855 g22379 g2354 g13518 augustus_masked-scaffold10305-abinit-gene-0.0 g64542 maker-scaffold07299-augustus-gene-0.21 snap_masked-scaffold00350-abinit-gene-1.6 g71855 maker-scaffold05199-snap-gene-0.27 g24587 g39798 g36494 g40199
g53515 maker-scaffold03213-snap-gene-0.19 g56789 snap_masked-scaffold11078-abinit-gene-0.5 g26287 g7120 g37369 g78774 g63423 snap_masked-scaffold03847-abinit-gene-0.13 augustus_masked-scaffold14542-abinit-gene-0.0 g65109 g16303 g32769 g27577 augustus_masked-scaffold15222-abinit-gene-0.0 g23593 augustus_masked-scaffold00952-abinit-gene-0.5 g68842 snap_masked-scaffold00961-abinit-gene-0.11 g51481 augustus_masked-scaffold02633-abinit-gene-0.5 maker-scaffold04333-augustus-gene-0.13 g67321 g76497
g39794 snap_masked-scaffold08739-abinit-gene-0.6 g71421 g23695 g61361 g50382 g32760 maker-scaffold05234-snap-gene-0.16 g48235 maker-scaffold15211-augustus-gene-0.10 maker-scaffold06665-augustus-gene-0.11 g41786 g37050 g23562 augustus_masked-scaffold31169-abinit-gene-0.0 maker-scaffold14435-snap-gene-0.2 g6891 snap_masked-scaffold18558-abinit-gene-0.4 g57111 g10570 g55024 maker-scaffold22600-augustus-gene-0.6 g50189 g3413 maker-scaffold17206-augustus-gene-0.6
g16187 maker-scaffold19796-snap-gene-0.4 augustus_masked-scaffold02269-abinit-gene-0.1 maker-scaffold01470-snap-gene-0.31 g46711 maker-scaffold09322-augustus-gene-0.13 maker-scaffold25577-snap-gene-0.4 g49788 g55638 g53160 augustus_masked-scaffold00553-abinit-gene-0.2 maker-scaffold01675-snap-gene-0.18 maker-scaffold00416-augustus-gene-0.26 g16339 maker-scaffold00469-augustus-gene-0.33 maker-scaffold00159-snap-gene-0.38 g42475 maker-scaffold03009-augustus-gene-0.12 maker-scaffold05952-augustus-gene-0.12 g64754 g16602 augustus_masked-scaffold04082-abinit-gene-0.6 g41582 g62707 g44115
g5880 g59462 maker-scaffold00333-augustus-gene-1.15 maker-scaffold00202-snap-gene-1.23 g52580 maker-scaffold05166-augustus-gene-0.16 g59500 g44107 g28297 g49898 maker-scaffold05000-augustus-gene-0.17 g18783 g3688 g18667 augustus_masked-scaffold03279-abinit-gene-0.3 augustus_masked-scaffold15224-abinit-gene-0.0 g53457 g59672 maker-scaffold01400-snap-gene-0.26 g17302 augustus_masked-scaffold00280-abinit-gene-1.3 g39603 augustus_masked-scaffold00079-abinit-gene-1.15 g5564 g6566
augustus_masked-scaffold04051-abinit-gene-0.0 maker-scaffold06895-augustus-gene-0.17 g20611 g185 maker-scaffold00630-snap-gene-0.34 maker-scaffold00654-snap-gene-0.48 g11847 augustus_masked-scaffold24928-abinit-gene-0.0 g53366 augustus_masked-scaffold07365-abinit-gene-0.0 maker-scaffold00608-augustus-gene-0.31 maker-scaffold00992-snap-gene-0.47 g14367 maker-scaffold03073-augustus-gene-0.17 g45680 g71710 maker-scaffold04589-snap-gene-0.19 augustus_masked-scaffold06603-abinit-gene-0.0 augustus_masked-scaffold02803-abinit-gene-0.4 g22943 augustus_masked-scaffold06700-abinit-gene-0.1 g43081 g25070 g6850 augustus_masked-scaffold00290-abinit-gene-1.5
g34588 g56613 g56642 g34810 maker-scaffold02696-augustus-gene-0.27 g38704 g6237 augustus_masked-scaffold17878-abinit-gene-0.0 maker-scaffold06957-augustus-gene-0.11 g553 g32187 maker-scaffold01109-augustus-gene-0.18 g41370 maker-scaffold04300-snap-gene-0.28 g22740 g41990 g55951 maker-scaffold02301-augustus-gene-0.34 g64496 g17675 g32811 augustus_masked-scaffold00424-abinit-gene-0.16 g22937 g67169 maker-scaffold00306-augustus-gene-1.14
g24594 g5683 g56698 maker-scaffold00326-augustus-gene-1.7 augustus_masked-scaffold06989-abinit-gene-0.0 snap_masked-scaffold23271-abinit-gene-0.1 maker-scaffold32583-augustus-gene-0.2 g51655 g802 g75334 g45184 g24074 g57905 g29475 g63670 g13421 g52082 augustus_masked-scaffold05919-abinit-gene-0.4 g72234 g12271 g35910 g46130 augustus_masked-scaffold10501-abinit-gene-0.0 maker-scaffold35620-snap-gene-0.4 augustus_masked-scaffold09572-abinit-gene-0.0
augustus_masked-scaffold04588-abinit-gene-0.5 g61997 g41816 g7918 g39408 maker-scaffold00628-snap-gene-0.47 augustus_masked-scaffold10736-abinit-gene-0.0 g29159 g74689 snap_masked-scaffold20130-abinit-gene-0.1 g49485 g18226 g59795 augustus_masked-scaffold00824-abinit-gene-0.6 maker-scaffold01794-snap-gene-0.44 maker-scaffold02703-augustus-gene-0.16 g67168 g70790 g4741 g10046 g41671 g62220 g51048 maker-scaffold02376-augustus-gene-0.26 maker-scaffold03577-snap-gene-0.23
g54161 maker-scaffold00938-snap-gene-0.39 g3443 g74315 augustus_masked-scaffold25884-abinit-gene-0.0 maker-scaffold19179-snap-gene-0.5 augustus_masked-scaffold00253-abinit-gene-0.7 g75777 maker-scaffold14626-augustus-gene-0.5 maker-scaffold00073-augustus-gene-1.40 g56970 augustus_masked-scaffold14374-abinit-gene-0.0 g50035 snap_masked-scaffold04225-abinit-gene-0.16 augustus_masked-scaffold01813-abinit-gene-0.9 g10650 augustus_masked-scaffold01261-abinit-gene-0.9 maker-scaffold02265-augustus-gene-0.22 g3429 g40724 maker-scaffold00711-augustus-gene-0.29 g34169 snap_masked-scaffold08414-abinit-gene-0.6 snap_masked-scaffold02356-abinit-gene-0.14 maker-scaffold13887-snap-gene-0.3
maker-scaffold05675-snap-gene-0.14 g20091 g5290 g12040 g32341 maker-scaffold14518-augustus-gene-0.4 augustus_masked-scaffold00489-abinit-gene-0.1 augustus_masked-scaffold02618-abinit-gene-0.11 augustus_masked-scaffold09974-abinit-gene-0.0 maker-scaffold01424-snap-gene-0.39 g15069 g40612 g11064 augustus_masked-scaffold05063-abinit-gene-0.1 g41770 maker-scaffold04484-snap-gene-0.22 g13042 g67880 g26155 snap_masked-scaffold09458-abinit-gene-0.3 maker-scaffold07003-snap-gene-0.11 g27590 g41389 g61844 maker-scaffold00335-augustus-gene-0.47
g34890 g29434 g44711 augustus_masked-scaffold04108-abinit-gene-0.6 g26277 maker-scaffold03277-snap-gene-0.24 maker-scaffold01582-snap-gene-0.41 g69495 g5198 augustus_masked-scaffold07481-abinit-gene-0.2 maker-scaffold03570-augustus-gene-0.12 maker-scaffold03029-augustus-gene-0.33 augustus_masked-scaffold20826-abinit-gene-0.1 maker-scaffold09023-augustus-gene-0.9 snap_masked-scaffold00553-abinit-gene-0.34 g13281 maker-scaffold02651-augustus-gene-0.23 g51307 maker-scaffold09450-augustus-gene-0.11 g48187 g11588 g50007 g63378 maker-scaffold04131-augustus-gene-0.13 maker-scaffold00028-augustus-gene-2.19
maker-scaffold00419-snap-gene-0.39 maker-scaffold01271-snap-gene-0.47 g30311 g31390 g16058 snap_masked-scaffold00060-abinit-gene-0.18 g13534 g64170 maker-scaffold05135-augustus-gene-0.5 g25878 g4674 g44447 maker-scaffold05497-augustus-gene-0.9 g12326 g18597 g63049 g54877 g9080 g15920 g54849 augustus_masked-scaffold04879-abinit-gene-0.8 maker-scaffold03581-augustus-gene-0.18 g57208 g62681 maker-scaffold26065-augustus-gene-0.2
g27683 maker-scaffold00192-augustus-gene-0.24 g72110 g40625 g10406 g6263 maker-scaffold07042-snap-gene-0.14 g77788 augustus_masked-scaffold02892-abinit-gene-0.6 augustus_masked-scaffold00745-abinit-gene-0.5 g23400 g4216 g66190 augustus_masked-scaffold03293-abinit-gene-0.0 g17614 g6544 maker-scaffold10544-augustus-gene-0.3 g25739 g40256 maker-scaffold10053-augustus-gene-0.10 maker-scaffold26180-snap-gene-0.2 g2762 augustus_masked-scaffold00401-abinit-gene-1.6 g28850 g32477
g39649 g75068 augustus_masked-scaffold14876-abinit-gene-0.1 g6352 g42366 maker-scaffold21347-snap-gene-0.4 g27692 maker-scaffold00011-snap-gene-0.30 maker-scaffold32380-augustus-gene-0.2 snap_masked-scaffold01508-abinit-gene-0.28 g37572 g10916 maker-scaffold01561-snap-gene-0.31 g24385 g32070 g40915 g50040 maker-scaffold23652-augustus-gene-0.4 g18102 g48118 g44226 g39857 g36497 g34479 g62363
maker-scaffold05198-augustus-gene-0.14 g56116 g47357 snap_masked-scaffold03226-abinit-gene-0.18 g64216 maker-scaffold15784-augustus-gene-0.4 g28812 g6788
